Organism: Medicago truncatula
Source: MapMan bin assignment (PLAZA 5.0)

Genes assigned to this bin (12):
Medtr8g083150, Medtr7g108600, Medtr6g060260, Medtr2g090625, Medtr2g090725, Medtr4g119860, Medtr3g464490, Medtr5g017160, Medtr7g113080, Medtr3g464450, Medtr4g088685, Medtr3g084350

MapMan bin: Phytohormone action > signalling peptides > CRP (cysteine-rich-peptide) category > RALF/RALFL-peptide activity > RALF/RALFL-precursor polypeptide
Identifier: 11.10.2.4.1
Parent bin: Phytohormone action > signalling peptides > CRP (cysteine-rich-peptide) category > RALF/RALFL-peptide activity
